Organism: Blautia liquoris. Proteins placed by automatic annotation (unreviewed entries).

Sub-pathway: glycine from L-serine
Step 1 of 1: glycine hydroxymethyltransferase (EC 2.1.2.1). Genes: glyA (INP51_01285, A0A7M2RJX9)
  (6R)-5,10-methylene-5,6,7,8-tetrahydrofolate + glycine + H2O = (6S)-5,6,7,8-tetrahydrofolate + L-serine [RHEA:15481]

Pathway: glycine biosynthesis (amino-acid biosynthesis) in Blautia liquoris.
